Organism: Digitaria exilis
Source: MapMan bin assignment (PLAZA 5.0)

Catalytic component NAA30 (2):
Dexi8B01G0010000, Dexi8A01G0011100

Auxiliary component NAA35 (2):
Dexi1A01G0030440 Dexi1B01G0029360

MapMan bin: Protein modification > acetylation > NatC N-terminal acetylase complex
Identifier: 18.2.3
Parent bin: Protein modification > acetylation
Child terms with annotated genes: Protein modification > acetylation > NatC N-terminal acetylase complex > catalytic component NAA30 (2); Protein modification > acetylation > NatC N-terminal acetylase complex > auxiliary component NAA35 (2)
